Lipid metabolism > fatty acid biosynthesis > endoplasmic reticulum-localized fatty acid elongase (FAE) system > fatty acid elongation complex
Erigeron canadensis, MapMan bin assignment (PLAZA 5.0)

Identifier: 5.1.6.1
Parent bin: Lipid metabolism > fatty acid biosynthesis > endoplasmic reticulum-localized fatty acid elongase (FAE) system
Child terms with annotated genes: Lipid metabolism > fatty acid biosynthesis > endoplasmic reticulum-localized fatty acid elongase (FAE) system > fatty acid elongation complex > 3-ketoacyl-CoA reductase (KCR) (2); Lipid metabolism > fatty acid biosynthesis > endoplasmic reticulum-localized fatty acid elongase (FAE) system > fatty acid elongation complex > 3-hydroxyacyl-CoA dehydratase (HCD) (2); Lipid metabolism > fatty acid biosynthesis > endoplasmic reticulum-localized fatty acid elongase (FAE) system > fatty acid elongation complex > enoyl-CoA reductase (ECR) (1); Lipid metabolism > fatty acid biosynthesis > endoplasmic reticulum-localized fatty acid elongase (FAE) system > fatty acid elongation complex > condensing enzyme activities (32)

Lipid metabolism > fatty acid biosynthesis > endoplasmic reticulum-localized fatty acid elongase (FAE) system > fatty acid elongation complex > 3-ketoacyl-CoA reductase (KCR) (2):
ECA246G5228, ECA234G0083

Lipid metabolism > fatty acid biosynthesis > endoplasmic reticulum-localized fatty acid elongase (FAE) system > fatty acid elongation complex > 3-hydroxyacyl-CoA dehydratase (HCD) (2):
ECA238G4457, ECA246G1176

Lipid metabolism > fatty acid biosynthesis > endoplasmic reticulum-localized fatty acid elongase (FAE) system > fatty acid elongation complex > enoyl-CoA reductase (ECR) (1):
ECA238G0837

Lipid metabolism > fatty acid biosynthesis > endoplasmic reticulum-localized fatty acid elongase (FAE) system > fatty acid elongation complex > condensing enzyme activities (32):
ECA236G2994 ECA276G0002 ECA234G2585 ECA248G2963 ECA240G3884 ECA236G4161 ECA240G2555 ECA246G3487 ECA236G4905 ECA234G2941 ECA233G3735 ECA233G2921 ECA234G3428 ECA236G2668 ECA236G1214 ECA248G3669 ECA236G4978 ECA234G0064 ECA276G0007 ECA240G2114 ECA236G4657 ECA247G3226 ECA238G4569 ECA234G0740 ECA234G3100
ECA238G3171 ECA276G0008 ECA238G2934 ECA234G4383 ECA246G3731 ECA233G5524 ECA240G1927
